Aminoacyl-tRNA synthetases in Urechidicola croceus LPB0138

Genome GCF_001761325.1 (Bacteroidota); 21 of 26 orthologous groups present.

- AlaS, Alanyl-tRNA synthetase (COG0013; EC 6.1.1.7): LPB138_RS08970 (WP_070236963.1, 872 aa)
  tRNA(Ala) + L-alanine + ATP = L-alanyl-tRNA(Ala) + AMP + diphosphate
- AsnS, Aspartyl/asparaginyl-tRNA synthetase (COG0017; EC 6.1.1.22): LPB138_RS12550 (WP_070237617.1, 477 aa)
  tRNA(Asn) + L-asparagine + ATP = L-asparaginyl-tRNA(Asn) + AMP + diphosphate + H(+)
- ArgS, Arginyl-tRNA synthetase (COG0018; EC 6.1.1.19): LPB138_RS04775 (WP_070236175.1, 593 aa)
  tRNA(Arg) + L-arginine + ATP = L-arginyl-tRNA(Arg) + AMP + diphosphate
- AspS, Aspartyl-tRNA synthetase (COG0173; EC 6.1.1.12): LPB138_RS10065 (WP_070237165.1, 584 aa), LPB138_RS13995 (WP_070237885.1, 1108 aa)
  tRNA(Asp) + L-aspartate + ATP = L-aspartyl-tRNA(Asp) + AMP + diphosphate
- CysS, Cysteinyl-tRNA synthetase (COG0215; EC 6.1.1.16): LPB138_RS04340 (WP_070236097.1, 493 aa)
  tRNA(Cys) + L-cysteine + ATP = L-cysteinyl-tRNA(Cys) + AMP + diphosphate
- GatA, Asp-tRNAAsn/Glu-tRNAGln amidotransferase A subunit or related amidase (COG0154; EC 6.3.5.7): LPB138_RS13990 (WP_070237884.1, 467 aa)
  L-glutamyl-tRNA(Gln) + L-glutamine + ATP + H2O = L-glutaminyl-tRNA(Gln) + L-glutamate + ADP + phosphate + H(+)
- GatB, Asp-tRNAAsn/Glu-tRNAGln amidotransferase B subunit (COG0064): LPB138_RS13995 (WP_070237885.1, 1108 aa)
- GRS1, Glycyl-tRNA synthetase (COG0423; EC 6.1.1.14): LPB138_RS12200 (WP_070237552.1, 513 aa)
  tRNA(Gly) + glycine + ATP = glycyl-tRNA(Gly) + AMP + diphosphate
- HisS, Histidyl-tRNA synthetase (COG0124; EC 6.1.1.21): LPB138_RS01460 (WP_070235548.1, 456 aa)
  tRNA(His) + L-histidine + ATP = L-histidyl-tRNA(His) + AMP + diphosphate + H(+)
- IleS, Isoleucyl-tRNA synthetase (COG0060; EC 6.1.1.5): LPB138_RS09275 (WP_070237016.1, 1133 aa)
  tRNA(Ile) + L-isoleucine + ATP = L-isoleucyl-tRNA(Ile) + AMP + diphosphate
- LeuS, Leucyl-tRNA synthetase (COG0495; EC 6.1.1.4): LPB138_RS09565 (WP_070237067.1, 1141 aa)
  tRNA(Leu) + L-leucine + ATP = L-leucyl-tRNA(Leu) + AMP + diphosphate
- LysU, Lysyl-tRNA synthetase (class II) (COG1190; EC 6.1.1.6): LPB138_RS13815 (WP_070237851.1, 562 aa)
  tRNA(Lys) + L-lysine + ATP = L-lysyl-tRNA(Lys) + AMP + diphosphate
- MetG, Methionyl-tRNA synthetase (COG0143; EC 6.1.1.10): LPB138_RS11780 (WP_070237464.1, 688 aa)
  tRNA(Met) + L-methionine + ATP = L-methionyl-tRNA(Met) + AMP + diphosphate
- PheS, Phenylalanyl-tRNA synthetase alpha subunit (COG0016; EC 6.1.1.20): LPB138_RS10520 (WP_070238241.1, 339 aa)
  tRNA(Phe) + L-phenylalanine + ATP = L-phenylalanyl-tRNA(Phe) + AMP + diphosphate + H(+)
- PheT, Phenylalanyl-tRNA synthetase beta subunit (COG0072; EC 6.1.1.20): LPB138_RS02525 (WP_070235737.1, 808 aa)
  tRNA(Phe) + L-phenylalanine + ATP = L-phenylalanyl-tRNA(Phe) + AMP + diphosphate + H(+)
- ProS, Prolyl-tRNA synthetase (COG0442; EC 6.1.1.15): LPB138_RS13605 (WP_070237812.1, 490 aa)
  tRNA(Pro) + L-proline + ATP = L-prolyl-tRNA(Pro) + AMP + diphosphate
- SerS, Seryl-tRNA synthetase (COG0172; EC 6.1.1.11): LPB138_RS09760 (WP_070237104.1, 424 aa)
  (1) tRNA(Ser) + L-serine + ATP = L-seryl-tRNA(Ser) + AMP + diphosphate + H(+). (2) tRNA(Sec) + L-serine + ATP = L-seryl-tRNA(Sec) + AMP + diphosphate + H(+)
- TrpS, Tryptophanyl-tRNA synthetase (COG0180; EC 6.1.1.2): LPB138_RS10760 (WP_070237292.1, 322 aa)
  tRNA(Trp) + L-tryptophan + ATP = L-tryptophyl-tRNA(Trp) + AMP + diphosphate + H(+)
- TyrS, Tyrosyl-tRNA synthetase (COG0162; EC 6.1.1.1): LPB138_RS10230 (WP_070237197.1, 428 aa)
  tRNA(Tyr) + L-tyrosine + ATP = L-tyrosyl-tRNA(Tyr) + AMP + diphosphate + H(+)
- ThrS, Threonyl-tRNA synthetase (COG0441; EC 6.1.1.3): LPB138_RS06605 (WP_070236501.1, 646 aa)
  tRNA(Thr) + L-threonine + ATP = L-threonyl-tRNA(Thr) + AMP + diphosphate + H(+)
- ValS, Valyl-tRNA synthetase (COG0525; EC 6.1.1.9): LPB138_RS04690 (WP_070236161.1, 876 aa)
  tRNA(Val) + L-valine + ATP = L-valyl-tRNA(Val) + AMP + diphosphate
Not found in this genome: GatC (COG0721), GlyS (COG0751), GlyQ (COG0752), LysS (COG1384), SepRS (COG2024)
